# Phenylalanine metabolism - Puccinia triticina (wheat leaf rust)
KEGG pathway ptrc00360
Organism: Puccinia triticina (wheat leaf rust) (Eukaryotes > Fungi > Basidiomycetes > Pucciniomycetes)
Projected from a reference pathway through KEGG orthologs, so not all of it need apply to this organism.
Class: Metabolism > Amino acid metabolism

[Reactions]
(3S)-3-Hydroxyadipyl-CoA => 3-Oxoadipyl-CoA. (3S)-3-Hydroxyadipyl-CoA + NAD+ <=> 3-Oxoadipyl-CoA + NADH + H+ (R06941, EC 1.1.1.157). Catalysed by 3-hydroxybutyryl-CoA dehydrogenase: PtA15_5A693.
Phenylpyruvate <=> L-Phenylalanine. L-Phenylalanine + 2-Oxoglutarate <=> Phenylpyruvate + L-Glutamate (R00694, EC 2.6.1.1, 2.6.1.9). Catalysed by histidinol-phosphate aminotransferase: PtA15_5A328; aspartate aminotransferase, cytoplasmic: PtA15_6A364; aspartate aminotransferase, mitochondrial: PtA15_3A190.
L-Phenylalanine => trans-Cinnamate. L-Phenylalanine <=> trans-Cinnamate + Ammonia (R00697, EC 4.3.1.24). Catalysed by phenylalanine ammonia-lyase: PtA15_11A447, PtA15_4A275.
Phenethylamine <=> Phenylacetaldehyde. Phenethylamine + Oxygen + H2O <=> Phenylacetaldehyde + Ammonia + Hydrogen peroxide (R02613, EC 1.4.3.21). Catalysed by primary-amine oxidase: PtA15_16A268.
